MapMan bin: Amino acid metabolism > degradation > branched-chain amino acid > valine > 3-hydroxyisobutyrate dehydrogenase
Species: Anthoceros agrestis
Database: MapMan bin assignment (PLAZA 5.0)
Identifier: 4.2.7.6.1
Parent bin: Amino acid metabolism > degradation > branched-chain amino acid > valine

Genes assigned to this bin (1):
- AagrBONN_evm.TU.Sc2ySwM_344.3223
